Organism: Eucalyptus grandis
Source: MapMan bin assignment (MapMan 3, Phytozome 201)

Genes assigned to this bin (4):
EUGRSUZ_J03093 LOC104427165 LOC104437940 XM_030654483.1

MapMan bin: RNA > processing > degradation dicer
Identifier: 27.1.20
Parent bin: RNA > processing
